Pathway: beta-Lactam resistance - Methylotuvimicrobium alcaliphilum
KEGG pathway mah01501
Organism: Methylotuvimicrobium alcaliphilum (Prokaryotes > Bacteria > other Gammaproteobacteria > Methylotuvimicrobium)
Derived from the reference map by orthology, which does not show that the pathway is active here.
Class: Human Diseases > Drug resistance: antimicrobial

The beta-lactam antibiotics are the most widely used group of antibiotics, which exert their effect by interfering with the structural crosslinking of peptidoglycans in bacterial cell walls. Over the past decades, a rapid increase in the number of beta-lactam-resistant clinical isolates is observed. Bacterial resistance to beta-lactam antibiotics can be achieved by any of the following strategies: producing inactivating enzymes called beta-lactamases, altering the beta-lactam targets of penicillin-binding proteins (PBPs), reducing transport of beta-lactams into the periplasmic space via changes in porins, and using the mechanisms for exclusion of beta-lactams by way of efflux pumps. Resistance may result from intrinsic properties of organisms, through gene mutations, and through plasmid- and transposon-specified genes.

[Interactions and regulation (reference wiring, genes placed by orthology)]
  Key: -> activation, -| inhibition, => induced expression, =| repressed expression, --- binding, -+- dissociation, ..> indirect effect, -/- lost interaction, ... state change.
  beta-Lactam antibiotics -| mrcA; MEALZ_3386 [mrdA]; MEALZ_3607 [ftsI]; the complex of MEALZ_0864 [acrB] + MEALZ_0865 [acrA] + MEALZ_0966 [tolC] group (MEALZ_0966 [tolC], MEALZ_2343 [tolC], MEALZ_0224 [tolC], MEALZ_0960 [tolC], MEALZ_2412 [tolC], MEALZ_1541 [oprM])
  beta-Lactam antibiotics -> MEALZ_3286 [ampG] (indirect effect)
  MEALZ_3286 [ampG] -> nagZ (indirect effect)

[Genes]
  MEALZ_3286: putative permease, major facilitator superfamily [K08218]
  nagZ (MEALZ_3518): Beta-hexosaminidase [K01207; EC 3.2.1.52]
  MEALZ_0865: Efflux transporter, RND family, MFP subunit [K03585]
  MEALZ_0864: Uncharacterized transporter HI_0895 [K18138]
  MEALZ_1541: RND efflux system, outer membrane lipoprotein, NodT family [K18139]
  MEALZ_0966: putative Type I secretion outer membrane protein [K12340]
  MEALZ_2343: Type I secretion outer membrane protein, TolC family [K12340]
  MEALZ_0224: Outer membrane efflux protein [K12340]
  MEALZ_0960: Outer membrane efflux protein [K12340]
  MEALZ_2412: Outer membrane efflux protein [K12340]
  mrcA (MEALZ_3241): Penicillin-binding protein 1A (PBP-1a) (PBP1a) [Includes: Penicillin-insensitive transglycosylase (Peptidoglycan TGase); Penicillin-sensitive transpeptidase (DD-transpeptidase)] [K05366; EC 2.4.99.28, 3.4.16.4]
  MEALZ_3386: Putative Penicillin-binding protein 2 (PBP-2) (MrdA) [K05515; EC 3.4.16.4]
  MEALZ_3607: Peptidoglycan glycosyltransferase [K03587; EC 3.4.16.4]
